# Cell wall organisation > sporopollenin

Organism: Acer truncatum
Source: MapMan bin assignment (PLAZA 5.0)

Cell wall organisation > sporopollenin > biosynthesis (9):
- Atru.chr2.3781
- Atru.chr11.2337
- Atru.chr5.192
- Atru.chr11.1248
- Atru.chr11.992
- Atru.chr11.1752
- Atru.chr5.3211
- Atru.chr5.679
- Atru.chr5.3596

Cell wall organisation > sporopollenin > export (2):
- Atru.chr2.3749
- Atru.chr2.3763

Cell wall organisation > sporopollenin > exine wall formation (3):
- Atru.chr12.1443
- Atru.chr8.2151
- Atru.chr8.2386

Identifier: 21.8
Parent bin: Cell wall organisation
Child terms with annotated genes: Cell wall organisation > sporopollenin > biosynthesis (9); Cell wall organisation > sporopollenin > export (2); Cell wall organisation > sporopollenin > exine wall formation (3)
